MapMan bin: Protein homeostasis > protein quality control > plastidial Hsp70 chaperone system
Species: Vaccinium macrocarpon
Database: MapMan bin assignment (PLAZA 5.0)
Identifier: 19.1.4
Parent bin: Protein homeostasis > protein quality control
Child terms with annotated genes: Protein homeostasis > protein quality control > plastidial Hsp70 chaperone system > co-chaperone (Hsp40) (1); Protein homeostasis > protein quality control > plastidial Hsp70 chaperone system > nucleotide exchange factor (CGE) (2)

Protein homeostasis > protein quality control > plastidial Hsp70 chaperone system > co-chaperone (Hsp40) (1):
vmacro16889

Protein homeostasis > protein quality control > plastidial Hsp70 chaperone system > nucleotide exchange factor (CGE) (2):
- vmacro07631
- vmacro12527
